Reactions with no subsystem in Mycobacterium senriense
Subsystem of 2775496.3 (emmamglass/ProbioticsAndWomensHealth), a genome-scale metabolic model of Mycobacterium senriense. It holds 125 reactions and 261 genes.
Identifiers like rfa:A3L23_02499 are KEGG genes, often of other species, which seem to stand in for this genome's matching genes.

1. Pled (rxn26310_c), EC 2.7.7.65
   2 GTP <-> 2 PPi + cdiGMP + 2 H+  (cytosol)
   Genes: rfa:A3L23_02499 or hoh:Hoch_0219 or mmet:MCMEM_0128 or cfus:CYFUS_004384 or mzi:HWN40_06070 or scl:sce1764 or wma:WM2015_2827 or nja:NSJP_1435 or din:Selin_1676 or scl:sce8626 or din:Selin_2550 or dti:Desti_0042 or hco:LOKO_02746 or age:AA314_03052 or nmv:NITMOv2_0315 or mrm:A7982_09144 or aab:A4R43_11530

2. Phosphodiesterase (Misleading) (rxn26073_c), EC 3.1.4.52
   H2O + cdiGMP <-> 5'-Phosphoguanylyl(3'->5')guanosine + H+  (cytosol)
   Genes: keu:S101446_00590 or cse:Cseg_0294

3. Monocarboxylic acid amide amidohydrolase (rxn06522_c), EC 3.5.1.4
   Monocarboxylic acid amide + H2O <-> Carboxylic acid + NH3  (cytosol)
   Genes: lagg:B0E33_10030 or mchi:AN480_18915 or mchi:AN480_07575 or mao:MAP4_3284 or mpa:MAP_2143

4. 2-Acylglycerol Acylhydrolase (rxn00984_c), EC 3.1.1.23
   2-Glyceride + H2O <-> Carboxylic acid + H+ + Glycerol  (cytosol)
   Genes: dtx:ATSB10_26500

5. cardiolipin synthase (periplasmic, n-C18:0) (rxn08231_c)
   2 Phosphatidylglycerol dioctadecanoyl <-> cardiolipin tetraoctadecanoyl + Glycerol  (cytosol)

6. cardiolipin hydrolase (periplasm, n-C18:0) (rxn08224_c)
   cardiolipin tetraoctadecanoyl + H2O <-> 1,2-dioctadecanoyl-sn-glycerol 3-phosphate + Phosphatidylglycerol dioctadecanoyl  (cytosol)

7. stearoyl-1-acylglycerol-3-phosphate O-acyltransferase (rxn10213_c), EC 2.3.1.51
   H+ + strcoa + 1-octadecanoyl-sn-glycerol 3-phosphate <-> CoA + 1,2-dioctadecanoyl-sn-glycerol 3-phosphate  (cytosol)

8. Lipid composition (lipid_rxn)
   0.005 Phosphatidylglycerophosphate ditetradecanoyl + 0.005 Diglucosyl-1,2 dipalmitoylglycerol + 0.005 Diglucosyl-1,2 dimyristoylglycerol + 0.005 Phosphatidylglycerophosphate dihexadecanoyl + 0.005 Phosphatidylglycerol dioctadecanoyl + 0.005 Monoglucosyl-1,2 dipalmitoylglycerol + 0.005 Monoglucosyl-1,2 dimyristoylglycerol -> Lipid  (cytosol)

9. Biomass Reaction (biomass_GmPos)
   0.4 Protein biosynthesis + 0.15 RNA transcription + 0.05 DNA replication + 0.05 Lipid + 0.2 Cell Wall polymer + 0.2 Cofactor Pool + 20 H2O + 20 ATP -> Biomass + 20 ADP + 20 Phosphate  (cytosol)

10. Acylphosphatase (rxn34191_c), EC 3.6.1.7
   1,3-Bisphospho-D-glycerate + H2O -> 3-Phosphoglycerate + Phosphate + H+  (cytosol)
   Genes: pecq:AD017_30410 or mpa:MAP_2991c

11. 4a-hydroxytetrahydrobiopterin hydro-lyase (rxn03236_c), EC 4.2.1.96
   4a-Hydroxytetrahydrobiopterin <-> Dihydrobiopterin + H2O  (cytosol)
   Genes: lxl:KDY119_02137 or mmal:CKJ54_05875

12. dTDPglucose 4-epimerase (rxn32605_c), EC 5.1.3.2
   dTDPglucose <-> dTDP-galactose  (cytosol)
   Genes: mjl:Mjls_3772 or hah:Halar_1616 or fsu:Fisuc_0052 or bcet:V910_101259 or halu:HUG12_21325 or kfl:Kfla_2495 or mit:OCO_24970 or ppro:PPC_3008 or mit:OCO_04320 or erf:FIU90_05980 or mpa:MAP_2967c or psp:PSPPH_4519 or azt:TSH58p_02860 or mmal:CKJ54_21600

13. Sterol Nadph Oxygen Oxidoreductase 14 Methyl Cleaving (rxn31478_c)
   2 Obtusifoliol + 2 NADPH + 3 O2 -> 2 Formate + 2 delta8,14 -Sterol + 2 H2O + 2 NADP + 4 H+  (cytosol)
   Genes: mah:MEALZ_0770 or mbur:EQU24_17575 or mrm:A7982_00879 or gpb:HDN1F_11100 or samy:DB32_006288 or sini:GT972_07865 or mmm:W7S_02950 or kak:Kalk_07360 or metu:GNH96_14140

14. Lanosterol Nadph Oxygen Oxidoreductase 14 Methyl Cleaving (rxn31477_c)
   2 Lanosterol + 2 NADPH + 3 O2 -> 2 4,4-Dimethyl-5alpha-cholesta-8,14,24-trien-3beta-ol + 2 H2O + 2 NADP + 2 Formate + 4 H+  (cytosol)
   Genes: mah:MEALZ_0770 or mbur:EQU24_17575 or mrm:A7982_00879 or gpb:HDN1F_11100 or samy:DB32_006288 or sini:GT972_07865 or mmm:W7S_02950 or kak:Kalk_07360 or metu:GNH96_14140

15. Geranylgeranyl Reductase (rxn31424_c)
   Geranylgeranyl diphosphate + NADPH + 5 H+ <-> NADP + Phytyl diphosphate  (cytosol)
   Genes: tsy:THSYN_31555

16. N-Acetylmuramoyl-Ala amidohydrolase (rxn02875_c), EC 3.5.1.28
   N-Acetylmuramoyl-Ala + H2O <-> N-Acetyl-D-muramoate + L-Alanine  (cytosol)
   Genes: mit:OCO_21520 or dtn:DTL3_1149 or ssg:Selsp_2032 or micg:GJV80_20440 or roc:HF520_02550 or bbe:BBR47_35140 or mavi:RC58_17650 or bmyc:DJ92_603 or mao:MAP4_4467 or bcx:BCA_1108

17. Protein biosynthesis (protein_rxn)
   0.5 L-Alanine + 0.25 L-Arginine + 0.5 L-Asparagine + 0.5 L-Aspartate + 0.05 L-Cysteine + 0.25 L-Glutamine + 0.5 L-Glutamate + 0.5 Glycine + 0.05 L-Histidine + 0.5 L-Isoleucine + 0.5 L-Leucine + 0.5 L-Lysine + 0.25 L-Methionine + 0.5 L-Phenylalanine + 0.25 L-Proline + 0.5 L-Serine + 0.5 L-Threonine + 0.05 L-Tryptophan + 0.25 L-Tyrosine + 0.5 L-Valine + H2O + 20 ATP -> Protein biosynthesis + 20 ADP + 20 Phosphate  (cytosol)

18. N-acyl-L-homoserine-lactone lactonohydrolase (rxn14399_c), EC 3.1.1.81
   N-Acyl-L-homoserine lactone + H2O <-> N-Acyl-L-homoserine + H+  (cytosol)
   Genes: noz:DMB37_20545

19. 2-oxoglutarate synthase (rxn31312_c), EC 1.2.7.3
   CO2 + H+ + Succinyl-CoA + Reducedferredoxin <-> CoA + 2-Oxoglutarate + Oxidizedferredoxin  (cytosol)
   Genes: mit:OCO_17830 or mit:OCO_17820

20. Hydrogen-sulfide:ferredoxin oxidoreductase (rxn35488_c), EC 1.8.7.1
   Selenite + 7 H+ + 6 Reducedferredoxin <-> Selenide + 3 H2O + 6 Oxidizedferredoxin  (cytosol)
   Genes: mmal:CKJ54_07960 or myo:OEM_19120

21. (FeFe)-hydrogenase (rxn35454_c), EC 1.12.7.2, 1.12.99.-
   2 H+ + 2 Reducedferredoxin <-> 2 Oxidizedferredoxin + H2  (cytosol)
   Genes: atm:ANT_22050 or vai:BU251_04515 or tsi:TSIB_1299 or nth:Nther_0884

22. Zeta Carotene Hydrogen Donor Oxygen Oxidoreductase (rxn31452_c)
   Neurosporene + H2 -> zeta-Carotene  (cytosol)
   Genes: mcht:MCHIJ_49090 or mmal:CKJ54_17600

23. GDP-mannose:GlcA-beta-(1->2)-D-Man-alpha-(1->3)-D-Glc-beta-(1->4)-D-Glc-alpha-1-diphospho-ditrans,octacis-undecaprenol 4-beta-mannosyltransferase (rxn16582_c), EC 2.4.1.251
   D-GlcA-beta-(1->2)-D-Man-alpha-(1->3)-D-Glc-beta-(1->4)-D-Glc-alpha-1-diphospho-ditrans,octacis-undecaprenol + GDP-mannose <-> D-Man-beta-(1,4)- GlcA-beta-(1,2)-D-Man-alpha-(1,3)-D-Glc-beta-(1,4)-Glc-alpha-1-diphosphoundecaprenol + GDP  (cytosol)
   Genes: aer:AERYTH_15490

24. rxn03282 (rxn03282_c), EC 1.1.1.1
   5beta-Cholestane-3alpha,7alpha,26-triol + NAD <-> 3alpha,7alpha-Dihydroxy-5beta-cholestan-26-al + NADH + H+  (cytosol)
   Genes: bmd:BMD_3612 or rpc:RPC_2974 or bxe:Bxe_C1266 or rpb:RPB_1148 or mpa:MAP_1613c or blo:BL1090 or myo:OEM_49560

25. 3alpha,7alpha-Dihydroxy-5beta-cholestan-26-al:NAD+ oxidoreductase (rxn33557_c), EC 1.2.1.3
   H2O + NAD + 3alpha,7alpha-Dihydroxy-5beta-cholestan-26-al <-> 3alpha,7alpha-Dihydroxy-5beta-cholestanate + NADH + 2 H+  (cytosol)
   Genes: mit:OCO_11800 or bug:BC1001_5191 or myo:OEM_41570 or mft:XA26_02710 or mfj:MFLOJ_30930 or mfj:MFLOJ_32720 or mit:OCO_49740 or mav:MAV_2647 or mft:XA26_02880 or mpa:MAP_2583c or mmm:W7S_08335 or sld:T261_0279 or mia:OCU_17300 or mav:MAV_2564 or pecq:AD017_11970 or mia:OCU_13130 or mpa:MAP_0602

26. R05617_c (rxn31476_c)
   14 Farnesylfarnesylgeraniol + 37 1-4-Dihydroxy-2-naphthoate <-> 27 CO2 + 14 PPi + 135 H+ + 47 2dmmq7  (cytosol)
   Genes: mia:OCU_44740

27. Glucose 6-Phosphate Dehydrogenase (G6P-A) (rxn35355_c), EC 1.1.1.49
   NADP + 6-O-phosphonato-alpha-D-glucopyranose <-> NADPH + H+ + 6-phospho-D-glucono-1-5-lactone  (cytosol)
   Genes: mmal:CKJ54_14805 or mav:MAV_2733 or mhas:MHAS_02149 or mit:OCO_11520 or mkn:MKAN_07915

28. O3-Acetyl-L-serine acetate-lyase (adding hydrogen sulfide) (rxn33241_c), EC 2.5.1.47, 2.5.1.49
   H2S2O3 + O-Acetyl-L-serine + trdrd <-> Acetate + H+ + Sulfite + L-Cysteine + trdox  (cytosol)
   Genes: mit:OCO_03890 or mpa:MAP_2123 or mav:MAV_4315 or pfla:Pflav_073950

29. Citrate Oxaloacetate-Lyase (Forming Acetate From The Pro-S Carboxymethyl Group Of Citrate) (rxn00265_c), EC 4.1.3.6
   Citrate <-> Acetate + Oxaloacetate  (cytosol)
   Genes: mia:OCU_17620 or mfj:MFLOJ_38060 or mmal:CKJ54_11515 or mia:OCU_38170

30. Hydrogen Sulfide Nadp Oxidoreductase (rxn31408_c)
   3 H2O + NADP + H2S <-> NADPH + 5 H+ + Sulfite  (cytosol)
   Genes: mul:MUL_1474 or mmal:CKJ54_08860

31. O-Succinylhomoserine (Thiol)-Lyase (rxn32907_c), EC 2.5.1.48
   L-Cysteine + O-Succinyl-L-homoserine -> Cystathionine + Succinate + H+  (cytosol)
   Genes: mmm:W7S_05425

32. L-Serine hydro-lyase (adding homocysteine) (rxn00953_c), EC 4.2.1.22
   L-Serine + Homocysteine <-> H2O + Cystathionine  (cytosol)

33. Se-Adenosylselenohomocysteine hydrolase (rxn03378_c), EC 3.3.1.1
   Se-Adenosylselenohomocysteine + H2O <-> Selenohomocysteine + Adenosine  (cytosol)
   Genes: mmal:CKJ54_19405 or osp:Odosp_1429

34. L-Serine hydro-lyase (adding homocysteine) (rxn03380_c), EC 4.2.1.22
   L-Serine + Selenohomocysteine <-> Selenocystathionine + H2O  (cytosol)
   Genes: mit:OCO_11060

35. Selenocystathionine Lysteine-lyase (deaminating) (rxn03374_c), EC 4.4.1.1
   Selenocystathionine + H2O <-> NH3 + 2-Oxobutyrate + Selenocysteine  (cytosol)
   Genes: mia:OCU_36940

36. (S)-2-Aceto-2-hydroxybutanoate pyruvate-lyase (carboxylating) (rxn31792_c), EC 2.2.1.6
   2-Oxobutyrate + 2-Hydroxyethyl-ThPP <-> TPP + 2-Aceto-2-hydroxybutanoate  (cytosol)
   Genes: mmal:CKJ54_17390 or mxe:MYXE_39350 or myo:OEM_37350 or mir:OCQ_37460 or mchi:AN480_14320 or mav:MAV_4935 or msa:Mycsm_04004 or mfj:MFLOJ_32730 or mmal:CKJ54_02710

37. (S)-2-Acetolactate pyruvate-lyase (carboxylating) (rxn34626_c), EC 2.2.1.6
   2-Hydroxyethyl-ThPP + Pyruvate <-> TPP + (2S)-2-hydroxy-2-methyl-3-oxobutanoate  (cytosol)
   Genes: mmal:CKJ54_17390 or mxe:MYXE_39350 or myo:OEM_37350 or mir:OCQ_37460 or mchi:AN480_14320 or mav:MAV_4935 or msa:Mycsm_04004 or mfj:MFLOJ_32730 or mmal:CKJ54_02710

38. 2-Acetolactate pyruvate-lyase (carboxylating) (rxn33391_c), EC 2.2.1.6
   Pyruvate + 2-Hydroxyethyl-ThPP <-> TPP + ALCTT  (cytosol)
   Genes: mmal:CKJ54_17390 or mxe:MYXE_39350 or myo:OEM_37350 or mir:OCQ_37460 or mchi:AN480_14320 or mav:MAV_4935 or msa:Mycsm_04004 or mfj:MFLOJ_32730 or mmal:CKJ54_02710

39. Dolichyl-phosphate-D-mannose:protein O-D-mannosyltransferase (rxn11590_c), EC 2.4.1.109
   Protein serine + Dolichyl phosphate D-mannose <-> O-D-Mannosylprotein + H+ + Dolichyl phosphate  (cytosol)
   Genes: mchi:AN480_06145

40. glutathione-disulfide reductase (rxn34789_c), EC 1.8.1.7
   NADH + H+ + Oxidized glutathione <-> NAD + 2 GSH  (cytosol)
   Genes: mzh:Mzhil_1631

41. 2-Propyn-1-al:NAD+ oxidoreductase (rxn32956_c), EC 1.2.1.3
   2-Propyn-1-al + H2O + NAD <-> Propynoate + NADH + 2 H+  (cytosol)
   Genes: mit:OCO_11800 or bug:BC1001_5191 or myo:OEM_41570 or mft:XA26_02710 or mfj:MFLOJ_30930 or mfj:MFLOJ_32720 or mit:OCO_49740 or mav:MAV_2647 or mft:XA26_02880 or mpa:MAP_2583c or mmm:W7S_08335 or sld:T261_0279 or mia:OCU_17300 or mav:MAV_2564 or pecq:AD017_11970 or mia:OCU_13130 or mpa:MAP_0602

42. [enzyme]-S-sulfanylcysteine:tRNA-uridine sulfurtransferase(ATP-hydrolysing) (rxn14132_c), EC 2.8.1.4
   tRNA uridine + C15812 + ATP <-> tRNA containing s2U + C15811 + PPi + AMP  (cytosol)
   Genes: mmal:CKJ54_17525

43. CTP:tRNA cytidylyltransferase (rxn16221_c), EC 2.7.7.72
   tRNA with a 3' cytidine + CTP <-> tRNA with a 3' CC + PPi + H+  (cytosol)
   Genes: fmo:C4N19_00565 or stq:Spith_1096 or xop:PXO_04446

44. ATP:tRNA adenylyltransferase (rxn16223_c), EC 2.7.7.72
   tRNA with a 3' CC + ATP <-> tRNA with a 3' CCA end + PPi + H+  (cytosol)
   Genes: fmo:C4N19_00565 or stq:Spith_1096 or xop:PXO_04446

45. ferreirin:NADP+ oxidoreductase (rxn04418_c), EC 1.3.1.45
   Dehydroferreirin + NADPH + 2 H+ <-> Ferreirin + NADP  (cytosol)
   Genes: sle:sle_49380

46. (3R)-3-hydroxyacyl-CoA hydro-lyase (rxn16544_c), EC 4.2.1.119
   (R)-3-Hydroxyacyl-CoA <-> trans-2-Enoyl-CoA + H2O  (cytosol)
   Genes: nas:GCU68_16465 or htu:Htur_2338 or naj:B1756_11370 or pcay:FRD00_09620

47. Cyanoglycoside glucohydrolase (rxn32425_c), EC 3.2.1.21
   Cyanoglycoside + H2O <-> Cyanohydrin + D-Glucose  (cytosol)
   Genes: mmal:CKJ54_23395 or psei:GCE65_08370 or noa:BKM31_32915 or mfol:DXT68_14260

48. Methanol Hydrogen Peroxide Oxidoreductase (rxn31397_c), EC 1.11.1.21, 1.11.1.6, 1.11.1.7
   H2O2 + Methanol -> 2 H2O + Formaldehyde  (cytosol)
   Genes: fra:Francci3_2949 or mmal:CKJ54_18615 or sbh:SBI_02780 or mshg:MSG_04711 or mavi:RC58_10495 or rsa:RSal33209_0845 or mid:MIP_03589 or myo:OEM_33740 or nal:B005_5150

49. 2-Methyl-3-oxopropanoate:NAD+ oxidoreductase (CoA-propanoylating) (rxn00671_c), EC 1.2.1.27
   3-Oxo-2-methylpropanoate + NAD + CoA <-> NADH + CO2 + Propionyl-CoA  (cytosol)
   Genes: mav:MAV_2521 or mmal:CKJ54_20525

50. R04592 (rxn15480_c), EC 1.3.99.-
   FAD + (25S)-3alpha,7alpha,12alpha-Trihydroxy-5beta-cholestan-26-oyl-CoA <-> 3alpha,7alpha,12alpha-Trihydroxy-5beta-cholest-24-enoyl-CoA + FADH2  (cytosol)
   Genes: mva:Mvan_2342 or mjl:Mjls_4688 or mlb:MLBr02563

51. rxn03129 (rxn03129_c), EC 1.3.99.-
   3alpha,7alpha-Dihydroxy-5beta-cholestanoyl-CoA + FAD <-> 3alpha,7alpha-Dihydroxy-5beta-cholest-24-enoyl-CoA + FADH2  (cytosol)
   Genes: mva:Mvan_2342 or mjl:Mjls_4688 or mlb:MLBr02563

52. Dihydrolipoamide Dehydrogenase (rxn38078_c), EC 1.8.1.4
   NAD + Dihydrolipoamide <-> NADH + H+ + Lipoamide  (cytosol)
   Genes: gsb:GSUB_12350 or mdx:BTO20_29355 or mit:OCO_45820 or nio:NITINOP_2493 or abae:CL176_03720

53. 3-Methyl-2-Oxobutanoate:Lipoamide Oxidoreductase(Decarboxylating And Acceptor-2-Methylpropanoylating) (rxn30541_c), EC 1.2.4.4
   3-Methyl-2-oxobutanoate + Lipoamide + H+ -> S-(2-Methylpropionyl)-dihydrolipoamide + CO2  (cytosol)
   Genes: sta:STHERM_c19760 or mrh:MycrhN_0137 or ock:EXM22_01115 or mthn:4412656_03742

54. 2-oxoisovalerate dehydrogenase, putative / 3-methyl-2-oxobutanoate dehydrogenase, putative / branched-chain alpha-keto acid dehydrogenase E1 alpha subunit, putative (rxn31250_c), EC 1.2.4.4
   2-Oxo-3-methylvalerate + H+ + Lipoamide <-> S-(2-Methylbutanoyl)-dihydrolipoamide + CO2  (cytosol)
   Genes: sta:STHERM_c19760 or mrh:MycrhN_0137 or ock:EXM22_01115 or mthn:4412656_03742

55. PYRUVATEDECARB-RXN (rxn38276_c), EC 1.2.4.1
   Pyruvate + H+ + Lipoamide -> CO2 + S-Acetyldihydrolipoamide  (cytosol)
   Genes: mpa:MAP_1994 or mid:MIP_00160 or myo:OEM_15470 or mid:MIP_02457 or mmal:CKJ54_03640

56. 4-Carboxy-4-hydroxy-2-oxoadipate hydro-lyase (rxn03272_c), EC 4.2.1.80
   4-Carboxy-4-hydroxy-2-oxoadipate <-> 4-Carboxy-2-oxo-3-hexenedioate + H2O  (cytosol)
   Genes: mit:OCO_05350

57. 2-dehydro-L-idonate:NADP+ 5-oxidoreductase (rxn15833_c), EC 1.1.1.274
   2-Dehydro-D-galactonate + NADP <-> 2,5-diketo-D-gluconate + NADPH + H+  (cytosol)
   Genes: mavi:RC58_03900 or mid:MIP_01582 or myo:OEM_43970 or cub:BJK06_10940

58. Atp:L-Selenomethione S-Adenosyltransferase (rxn03264_c), EC 2.5.1.6
   Selenomethionine + H2O + ATP <-> Se-Adenosylselenomethionine + Phosphate + PPi + H+  (cytosol)
   Genes: mmal:CKJ54_15020

59. Nicotinate Nucleotide Pyrophosphate Phosphoribosyltransferase Carboxylating (rxn31437_c)
   3 Quinolinate + H+ + 5 PRPP -> 13 CO + 6 PPi + 3 Nicotinate ribonucleotide  (cytosol)
   Genes: mid:MIP_04478

60. 3'(2'),5'-BISPHOSPHATE-NUCLEOTIDASE-RXN (rxn32810_c), EC 3.1.3.7
   Adenosine 3-5-bisphosphate + H2O -> Phosphate + AMP  (cytosol)
   Genes: mmal:CKJ54_16550 or cchv:BTM20_09890 or dal:Dalk_2742 or kst:KSMBR1_2007 or myo:OEM_18720 or mav:MAV_2360 or req:REQ_17340

61. Malate Oxidase (rxn20161_c), EC 1.1.3.3
   O2 + L-Malate -> H2O2 + Oxaloacetate  (cytosol)
   Genes: mmal:CKJ54_16625

62. NADH:(quinone-acceptor) oxidoreductase (rxn06429_c), EC 1.6.5.2
   Vitamin K + NADH + H+ <-> Reduced Vitamin K + NAD  (cytosol)
   Genes: mpt:Mpe_A2684 or sro:Sros_2210 or bsd:BLASA_0628 or salu:DC74_7966 or muz:H4N58_00355 or myo:OEM_37320 or dat:HRM2_16600 or emg:BBD33_11400 or esj:SJ05684_b55300 or mmal:CKJ54_23590 or mmm:W7S_08045

63. UDP-N-acetyl-D-glucosamine:protein-O-beta-N-acetyl-D-glucosaminyl transferase (rxn16520_c), EC 2.4.1.255
   [Protein]-L-serine + UDP-N-acetylglucosamine <-> [Protein]-3-O-(N-acetyl-D-glucosaminyl)-L-serine + UDP  (cytosol)
   Genes: prm:EW15_0049 or mrm:A7982_07195 or cyp:PCC8801_3267

64. Plastoquinol:oxidized-plastocyanin oxidoreductase (rxn12059_c), EC 1.10.9.1
   Plastoquinol-9 + 2 Oxidized plastocyanin <-> Plastoquinone A + 2 Reduced plastocyanin + 2 H+  (cytosol)
   Genes: mpa:MAP_4218

65. Plastoquinol:oxidized-plastocyanin oxidoreductase (rxn11995_c), EC 1.10.9.1
   Plastoquinol-1 + 2 Oxidized plastocyanin <-> Plastoquinone-1 + 2 H+ + 2 Reduced plastocyanin  (cytosol)
   Genes: mpa:MAP_4218

66. rxn02425 (rxn02425_c)
   H2O + L-methylmalonyl-CoA -> CoA + H+ + Methylmalonate  (cytosol)
   Genes: sve:SVEN_2231

67. All-Trans-8'-Apo-Beta-Carotenal:Oxygen 15,15'-Oxidoreductase (Bond-Cleaving) (rxn16443_c), EC 1.13.11.75, 1.14.99.41
   8'-Apo-beta-caroten-8'-al + O2 -> (2E,4E,6E)-2,6-Dimethylocta-2,4,6-trienedial + Retinal  (cytosol)
   Genes: mthn:4412656_01023 or mpro:BJP34_10885

68. Monocarboxylic acid amide hydro-lyase (rxn06258_c), EC 4.2.1.84
   Monocarboxylic acid amide <-> R-CN + H2O  (cytosol)
   Genes: shy:SHJG_0832

69. Alpha-Amylase, Amy3, Putative / 1,4-Alpha-D-Glucan Glucanohydrolase, Putative (rxn31228_c), EC 3.2.1.1
   Starch <-> Dextrin  (cytosol)
   Genes: mmal:CKJ54_23940

70. Protein N6 Octanoyl Lysine Sulfur Sulfurtransferase (rxn31528_c)
   2 S + Protein N6-(octanoyl)lysine + S-Adenosyl-L-methionine <-> Protein N6-(lipoyl)lysine + L-Methionine + H+ + 5'-Deoxyadenosine  (cytosol)
   Genes: mit:OCO_22200

71. D-glucitol:NADP+ oxidoreductase (rxn05085_c), EC 1.1.1.289
   NADP + Sorbitol <-> L-Sorbose + NADPH + H+  (cytosol)
   Genes: myo:OEM_24550

72. ATP:N-acetyl-D-glucosamine 1-phosphotransferase (rxn15882_c), EC 2.7.1.162
   ATP + N-Acetyl-beta-D-glucosamine <-> 2-acetamido-2-deoxy-1-O-phosphonato-alpha-D-glucopyranose + ADP + H+  (cytosol)
   Genes: mpt:Mpe_A0201 or mro:MROS_1678

73. Purine-Nucleoside:Phosphate Ribosyltransferase (rxn01684_c), EC 2.4.2.1
   Purine + Ribose 1-phosphate -> Nebularine + Phosphate  (cytosol)
   Genes: mpa:MAP_3429

74. Os03g0599800 protein (rxn21936_c), EC 5.4.99.30
   UDP-L-arabinofuranose <-> UDP-L-arabinose  (cytosol)
   Genes: mmal:CKJ54_00995

75. 1.3.1.10-RXN (rxn37889_c), EC 1.3.1.104, 1.3.1.39
   Acyl-[acyl-carrier protein] + NADP <-> trans-2,3-Dehydroacyl-[acyl-carrier protein] + NADPH + H+  (cytosol)
   Genes: caba:SBC2_30110 or lkm:EFP84_19320

76. tRNA-guanine:queuine tRNA-ribosyltransferase (rxn06485_c), EC 2.4.2.29
   Base Q + tRNA guanine <-> tRNA queuine + Guanine  (cytosol)
   Genes: dex:HWD60_19000

77. Aconitate Hydratase, Glyoxysome (rxn35518_c), EC 4.2.1.3
   Citrate <-> Isocitrate  (cytosol)
   Genes: hyf:DTO96_101282 or mshg:MSG_02147 or mmal:CKJ54_09845

78. Acyl-CoA:methylmalonyl-CoA C-acyltransferase (decarboxylating, oxoacyl- and enoyl-reducing) (rxn15529_c), EC 2.3.1.111
   NADPH + 4 H+ + L-methylmalonyl-CoA + Acyl-CoA <-> Multi-methyl-branched acyl-CoA + H2O + NADP + CoA + CO2  (cytosol)
   Genes: mgro:FZ046_08050 or mkn:MKAN_23980

79. rxn07391 (rxn07391_c)
   beta-Carotene -> Isorenieratene + 8 H+  (cytosol)
   Genes: hoh:Hoch_2162 or mid:MIP_05621

80. Fructokinase (rxn33497_c), EC 2.7.1.1, 2.7.1.4
   ATP + D-Fructose <-> ADP + H+ + D-fructose-6-phosphate  (cytosol)
   Genes: micg:GJV80_01630 or mpa:MAP_0876c

81. 4-(phosphonooxy)threonine:NAD oxidoreductase (rxn11663_c), EC 1.1.1.262
   NAD + 4-(Phosphonooxy)-threonine -> NADH + CO2 + 3-Amino-2-oxopropyl phosphate  (cytosol)
   Genes: rhj:HZY79_12550

82. (5-L-Glutamyl)-Peptide:Se-Methylselenocysteine 5-Glutamyltransferase (rxn06817_c), EC 2.3.2.2
   Se-Methylselenocysteine + (5-L-Glutamyl)-peptide <-> 5-L-Glutamyl-Se-methylselenocysteine + Peptide  (cytosol)
   Genes: mchi:AN480_03055 or amd:AMED_0106

83. gamma-glutamyltranspeptidase family protein (rxn31675_c), EC 2.3.2.2
   Leukotriene C4 + H2O <-> LTD4 + 2-Aminoglutaric acid  (cytosol)
   Genes: mchi:AN480_03055 or amd:AMED_0106

84. Gamma Glutamyl Beta Aminopropiononitrile Amidohydrolase (rxn31443_c)
   2-Aminoglutaric acid + H+ + L-3-Cyanoalanine -> gamma-Glutamyl-3-aminopropiononitrile + H2O + CO2  (cytosol)
   Genes: mchi:AN480_03055 or amd:AMED_0106

85. Histidinol dehydrogenase (rxn28381_c), EC 1.1.1.23
   H2O + 2 NAD + L-Histidinol <-> 2 NADH + 3 H+ + L-Histidine  (cytosol)
   Genes: mmal:CKJ54_13875

86. Reduced-Riboflavin:Nad+ Oxidoreductase (rxn08521_c), EC 1.5.1.30, 1.5.1.41
   NADH + 2 H+ + Riboflavin <-> Reduced riboflavin + NAD  (cytosol)
   Genes: ldb:Ldb2060

87. Fadh2:Nad+ Oxidoreductase (rxn08458_c), EC 1.5.1.37
   NADH + FAD + H+ <-> NAD + FADH2  (cytosol)
   Genes: ldb:Ldb2060

88. 15-cis-phytoene:plastoquinone oxidoreductase (rxn16495_c), EC 1.3.5.5
   2 Plastoquinone + 15-cis-Phytoene <-> (6E,10Z,12E,14E,16Z,18E,20E,22Z,26E)-2,6,10,14,19,23,27,31-octamethyldotriaconta-2,6,10,12,14,16,18,20,22,26,30-undecaene + 2 Plastoquinol  (cytosol)
   Genes: llu:AKJ09_09686

89. R07510 (rxn32292_c), EC 1.14.99.-
   15-cis-Phytoene -> 9,9'-Di-cis-zeta-carotene + 4 H+  (cytosol)
   Genes: llu:AKJ09_09686

90. UDP-glucose:ditrans,octacis-undecaprenyl-phosphate glucose phosphotransferase (rxn16485_c), EC 2.7.8.31
   (2Z,6Z,10Z,14Z,18Z,22Z,26Z,30Z,34E,38E)-3,7,11,15,19,23,27,31,35,39,43-undecamethyltetratetraconta-2,6,10,14,18,22,26,30,34,38,42-undecaen-1-yl phosphate + UDP-glucose <-> alpha-D-Glucopyranosyl-diphospho-ditrans,octacis-undecaprenol + UMP  (cytosol)
   Genes: xcc:XCC2452

91. Udp Glucose Nad 6 Oxidoreductase (rxn31394_c)
   H2O + NAD + UDP-glucose -> NADH + 4 H+ + UDPglucuronate  (cytosol)
   Genes: mpa:MAP_3825

92. palmitoyl-UDP-glucosyltransferase (monoglucosyl) (rxn10280_c)
   1,2-Diacyl-sn-glycerol dihexadecanoyl + UDP-glucose <-> Monoglucosyl-1,2 dipalmitoylglycerol + UDP  (cytosol)

93. palmitoyl-UDP-glucosyltransferase (diglucosyl) (rxn10271_c)
   UDP-glucose + Monoglucosyl-1,2 dipalmitoylglycerol <-> UDP + Diglucosyl-1,2 dipalmitoylglycerol  (cytosol)

94. Glycerol-3-Phosphate: Acyl-Coa Acyltransferase (16:0) (rxn10202_c), EC 2.3.1.15
   H+ + Glycerol-3-phosphate + Palmitoyl-CoA <-> 1-hexadecanoyl-sn-glycerol 3-phosphate + CoA  (cytosol)

95. palmitoyl-1-acylglycerol-3-phosphate O-acyltransferase (rxn10211_c), EC 2.3.1.51
   Palmitoyl-CoA + 1-hexadecanoyl-sn-glycerol 3-phosphate <-> CoA + 1,2-dihexadecanoyl-sn-glycerol 3-phosphate  (cytosol)

96. diacylglycerol kinase (n-C16:0) (rxn34879_c), EC 2.7.1.107
   ATP + 1,2-Diacyl-sn-glycerol dihexadecanoyl <-> 1,2-dihexadecanoyl-sn-glycerol 3-phosphate + ADP  (cytosol)

97. CDP-Diacylglycerol pyrophostatase (n-C16:0) (rxn08202_c), EC 3.6.1.26
   CDP-1,2-dihexadecanoylglycerol + H2O <-> CMP + H+ + 1,2-dihexadecanoyl-sn-glycerol 3-phosphate  (cytosol)

98. Sodium Pump (rxn18910_c), EC 3.6.3.9, 7.2.2.l
   2 K+ [extracellular] + H2O [extracellular] + ATP [cytosol] + 3 Na+ [extracellular] <-> ADP [cytosol] + Phosphate [cytosol] + H+ [cytosol] + 2 K+ [cytosol] + 3 Na+ [cytosol]

99. mevalonate kinase (utp) (rxn09614_c)
   Mevalonic acid + UTP <-> 5-phosphomevalonate + UDP + H+  (cytosol)

100. myristoyl-UDP-glucosyltransferase (monoglucosyl) (rxn10281_c)
   1,2-Diacyl-sn-glycerol ditetradecanoyl + UDP-glucose <-> Monoglucosyl-1,2 dimyristoylglycerol + UDP  (cytosol)

101. myristoyl-UDP-glucosyltransferase (diglucosyl) (rxn10272_c)
   UDP-glucose + Monoglucosyl-1,2 dimyristoylglycerol <-> UDP + Diglucosyl-1,2 dimyristoylglycerol  (cytosol)

102. diacylglycerol kinase (n-C14:0) (rxn08295_c), EC 2.7.1.107
   ATP + 1,2-Diacyl-sn-glycerol ditetradecanoyl <-> ADP + 1,2-ditetradecanoyl-sn-glycerol 3-phosphate  (cytosol)

103. myristoyl-1-acylglycerol-3-phosphate O-acyltransferase (rxn10212_c), EC 2.3.1.51
   1-tetradecanoyl-sn-glycerol 3-phosphate + H+ + Myristoyl-CoA <-> 1,2-ditetradecanoyl-sn-glycerol 3-phosphate + CoA  (cytosol)

104. CDP-diacylglycerol synthetase (n-C14:0) (rxn08307_c), EC 2.7.7.41
   CTP + 1,2-ditetradecanoyl-sn-glycerol 3-phosphate <-> CDP-1,2-ditetradecanoylglycerol + PPi + H+  (cytosol)

105. Phosphatidylglycerol synthase (n-C14:0) (rxn09109_c), EC 2.7.8.5
   Glycerol-3-phosphate + CDP-1,2-ditetradecanoylglycerol <-> CMP + Phosphatidylglycerophosphate ditetradecanoyl  (cytosol)

106. RNA transcription (rna_rxn)
   0.5 CTP + 0.5 UTP + 2 ATP + 0.5 GTP + H2O -> RNA transcription + 2 ADP + 2 Phosphate + PPi  (cytosol)

107. Phosphatidylglycerol synthase (n-C16:0) (rxn09111_c), EC 2.7.8.5
   CDP-1,2-dihexadecanoylglycerol + Glycerol-3-phosphate <-> Phosphatidylglycerophosphate dihexadecanoyl + CMP  (cytosol)

108. alcohol dehydrogenase [NAD(P)+] (rxn35958_c), EC 1.1.1.71
   NAD + H+ + Fenchyl alcohol <-> NADH + (R)-(+)-Citronellal  (cytosol)

109. Aldehyde Dehydrogenase [Nad(P)+] (rxn36479_c), EC 1.2.1.5
   H2O + NADP + (R)-(+)-Citronellal <-> NADPH + Decanoate  (cytosol)

110. Peptidoglycan synthesis (peptidoglycan_rxn)
   Undecaprenyl-diphospho-N-acetylmuramoyl-(N-acetylglucosamine)-L-alanyl-gamma-D-glutamyl-L-lysyl-D-alanyl-D-alanine + Undecaprenyl-diphospho-N-acetylmuramoyl--N-acetylglucosamine-L-ala-D-glu-meso-2-6-diaminopimeloyl-D-ala-D-ala + 4 ATP + H2O -> generic peptidoglycan (mass) + Bactoprenyl diphosphate + 0.5 D-Alanine + 4 ADP + 4 Phosphate  (cytosol)

111. Gram positive cell wall biosynthesis (GmPos_cellwall)
   0.05 Teichoic acid + 1.5 generic peptidoglycan (mass) -> Cell Wall polymer  (cytosol)

112. myristoyl-glycerol-3-phosphate O-acyltransferase (rxn10203_c), EC 2.3.1.15
   Glycerol-3-phosphate + Myristoyl-CoA <-> CoA + 1-tetradecanoyl-sn-glycerol 3-phosphate  (cytosol)

113. Teichoic acid biosynthesis (teichoicacid_rxn)
   N-Acetyl-beta-D-mannosaminyl-1,4-N-acetyl-D- glucosaminyldiphosphoundecaprenol + CDPglycerol -> CMP + Teichoic acid  (cytosol)

114. DNA replication (dna_rxn)
   dATP + 0.5 dCTP + TTP + 0.5 dGTP + 4 ATP + H2O -> DNA replication + 4 ADP + 4 Phosphate + PPi  (cytosol)

115. Nitrite:(acceptor) oxidoreductase (rxn14173_c), EC 1.7.99.4
   H2O + Nitrite + 2 Cytochrome c3+ <-> 3 H+ + 2 Cytochrome c2+ + Nitrate  (cytosol)
   Genes: mpa:MAP_2617c or noa:BKM31_29930 or mmal:CKJ54_05890 or mmal:CKJ54_05895 or mtuc:J113_12080 or trb:HB776_14780 or cwo:Cwoe_1488

116. AMP,sulfite:(acceptor) oxidoreductase (rxn13994_c), EC 1.8.99.2
   AMP + 2 Cytochrome c3+ + Selenite <-> Adenylylselenate + 2 Cytochrome c2+  (cytosol)
   Genes: hals:D7D81_17750 or deo:CAY53_05540

117. Cytochrome C Oxidase (rxn33884_c), EC 1.7.2.1, 1.9.3.1
   O2 + 4 H+ + 4 Cytochrome c2+ <-> 2 H2O + 4 Cytochrome c3+  (cytosol)
   Genes: mpa:MAP_3091c or mmal:CKJ54_10060 or mit:OCO_22480 or cqf:GBG65_17490

118. ATP:adenylylsulfate 3'-phosphotransferase (rxn03372_c), EC 2.7.1.25
   ATP + Adenylylselenate <-> 3'-Phosphoadenylylselenate + ADP + H+  (cytosol)
   Genes: nmv:NITMOv2_0338 or mmal:CKJ54_05985 or bja:bll1475 or xac:XAC3328 or azz:DEW08_13305 or pmob:HG718_01310 or anc:GBB76_10480 or mav:MAV_1437

119. Acetyl-Coa Carboxylase (Biotin-Dependent) (rxn34705_c), EC 6.4.1.2
   Carboxybiotin-carboxyl-carrier protein + Acetyl-CoA <-> Holo-[carboxylase] + Malonyl-CoA  (cytosol)
   Genes: mmal:CKJ54_09715 or dku:Desku_1654

120. fatty-acyl-CoA synthase (n-C18:0CoA) (rxn09427_c)
   2 NADPH + 3 H+ + Malonyl-CoA + Palmitoyl-CoA -> H2O + 2 NADP + CoA + CO2 + strcoa  (cytosol)

121. stearoyl-CoA desaturase (n-C18:0CoA -> n-C18:1CoA) (rxn09458_c)
   NADPH + O2 + 2 H+ + strcoa <-> Octadecenoyl-CoA + 2 H2O + NADP  (cytosol)

122. Fatty acid oxidation (double bond on even num. carbon), peroxisomal (rxn09468_c)
   8 H2O + 8 NAD + NADPH + 8 O2 + 8 CoA + Octadecenoyl-CoA <-> 8 NADH + NADP + 9 Acetyl-CoA + 8 H2O2 + 8 H+  (cytosol)

123. acetyl-CoA:phosphinothricin N-acetyltransferase (rxn15875_c), EC 2.3.1.183
   L-2-Amino-4-(hydroxymethylphosphinyl)butanoate + Acetyl-CoA <-> N-Acetylphinothricin + CoA + H+  (cytosol)
   Genes: stp:Strop_0082 or sxi:SXIM_43020

124. Cofactor Pool (cofactor_rxn)
   0.005 Mn2+ + 0.005 Na+ + 0.005 Ca2+ + 0.005 K+ + 0.005 BIOT + 0.005 PAN + 0.005 Pyridoxol + 0.005 Folate + 0.005 Nicotinamide + 0.005 ABEE + 0.005 Riboflavin + 0.005 Thiamin + 0.005 Co2+ + 0.005 Mg + 0.005 Fe2+ + 0.005 Cl- + 0.005 Acetyl-CoA + 0.0005 CoA + 0.0005 FAD + 0.005 NAD + 0.005 NADH + 0.005 NADP + 0.005 NADPH + 0.005 ATP + 0.005 ADP + 0.5 Phosphate + 0.005 PPi + 0.005 GTP + 0.005 GDP -> Cofactor Pool  (cytosol)

125. biotin carboxylase (rxn34708_c), EC 6.3.4.14
   ATP + H2CO3 + Holo-[carboxylase] <-> ADP + Phosphate + H+ + Carboxybiotin-carboxyl-carrier protein  (cytosol)
   Genes: mia:OCU_41130 or bro:BRAD285_5133 or mid:MIP_02451

Genes: mpa:MAP_2617c, noa:BKM31_29930, mmal:CKJ54_05890, mmal:CKJ54_05895, mtuc:J113_12080, trb:HB776_14780, cwo:Cwoe_1488, rfa:A3L23_02499, hoh:Hoch_0219, mmet:MCMEM_0128, cfus:CYFUS_004384, mzi:HWN40_06070, scl:sce1764, wma:WM2015_2827, nja:NSJP_1435, din:Selin_1676, scl:sce8626, din:Selin_2550, dti:Desti_0042, hco:LOKO_02746, age:AA314_03052, nmv:NITMOv2_0315, mrm:A7982_09144, aab:A4R43_11530, lagg:B0E33_10030, mchi:AN480_18915, mchi:AN480_07575, mao:MAP4_3284, mpa:MAP_2143, pecq:AD017_30410, mpa:MAP_2991c, lxl:KDY119_02137, mmal:CKJ54_05875, mjl:Mjls_3772, hah:Halar_1616, fsu:Fisuc_0052, bcet:V910_101259, halu:HUG12_21325, kfl:Kfla_2495, mit:OCO_24970, ppro:PPC_3008, mit:OCO_04320, erf:FIU90_05980, mpa:MAP_2967c, psp:PSPPH_4519, azt:TSH58p_02860, mmal:CKJ54_21600, mah:MEALZ_0770, mbur:EQU24_17575, mrm:A7982_00879, gpb:HDN1F_11100, samy:DB32_006288, sini:GT972_07865, mmm:W7S_02950, kak:Kalk_07360, metu:GNH96_14140, mmal:CKJ54_09715, dku:Desku_1654, tsy:THSYN_31555, mit:OCO_11060, mit:OCO_21520, dtn:DTL3_1149, ssg:Selsp_2032, micg:GJV80_20440, roc:HF520_02550, bbe:BBR47_35140, mavi:RC58_17650, bmyc:DJ92_603, mao:MAP4_4467, bcx:BCA_1108, noz:DMB37_20545, sta:STHERM_c19760, mrh:MycrhN_0137, ock:EXM22_01115, mthn:4412656_03742, mit:OCO_17830, mit:OCO_17820, mmal:CKJ54_07960, myo:OEM_19120, hals:D7D81_17750, deo:CAY53_05540, aer:AERYTH_15490, bmd:BMD_3612, rpc:RPC_2974, bxe:Bxe_C1266, rpb:RPB_1148, mpa:MAP_1613c, blo:BL1090, myo:OEM_49560, mia:OCU_44740, mmal:CKJ54_14805, mav:MAV_2733, mhas:MHAS_02149, mit:OCO_11520, mkn:MKAN_07915, mit:OCO_03890, mpa:MAP_2123, mav:MAV_4315, pfla:Pflav_073950, mmal:CKJ54_19405, osp:Odosp_1429, mia:OCU_17620, mfj:MFLOJ_38060, mmal:CKJ54_11515, mia:OCU_38170, mchi:AN480_06145, mzh:Mzhil_1631, mit:OCO_11800, bug:BC1001_5191, myo:OEM_41570, mft:XA26_02710, mfj:MFLOJ_30930, mfj:MFLOJ_32720, mit:OCO_49740, mav:MAV_2647, mft:XA26_02880, mpa:MAP_2583c, mmm:W7S_08335, sld:T261_0279, mia:OCU_17300, mav:MAV_2564, pecq:AD017_11970, mia:OCU_13130, mpa:MAP_0602, mmal:CKJ54_17525, fmo:C4N19_00565, stq:Spith_1096, xop:PXO_04446, sle:sle_49380, nas:GCU68_16465, htu:Htur_2338, naj:B1756_11370, pcay:FRD00_09620, atm:ANT_22050, vai:BU251_04515, tsi:TSIB_1299, nth:Nther_0884, mmal:CKJ54_23395, psei:GCE65_08370, noa:BKM31_32915, mfol:DXT68_14260, mpa:MAP_3091c, mmal:CKJ54_10060, mit:OCO_22480, cqf:GBG65_17490, fra:Francci3_2949, mmal:CKJ54_18615, sbh:SBI_02780, mshg:MSG_04711, mavi:RC58_10495, rsa:RSal33209_0845, mid:MIP_03589, myo:OEM_33740, nal:B005_5150, mav:MAV_2521, mmal:CKJ54_20525, mva:Mvan_2342, mjl:Mjls_4688, mlb:MLBr02563, gsb:GSUB_12350, mdx:BTO20_29355, mit:OCO_45820, nio:NITINOP_2493, abae:CL176_03720, mit:OCO_05350, dtx:ATSB10_26500, mavi:RC58_03900, mid:MIP_01582, myo:OEM_43970, cub:BJK06_10940, mmal:CKJ54_15020, mid:MIP_04478, mmal:CKJ54_16550, cchv:BTM20_09890, dal:Dalk_2742, kst:KSMBR1_2007, myo:OEM_18720, mav:MAV_2360, req:REQ_17340, mmal:CKJ54_16625, mmal:CKJ54_17390, mxe:MYXE_39350, myo:OEM_37350, mir:OCQ_37460, mchi:AN480_14320, mav:MAV_4935, msa:Mycsm_04004, mfj:MFLOJ_32730, mmal:CKJ54_02710, mpt:Mpe_A2684, sro:Sros_2210, bsd:BLASA_0628, salu:DC74_7966, muz:H4N58_00355, myo:OEM_37320, dat:HRM2_16600, emg:BBD33_11400, esj:SJ05684_b55300, mmal:CKJ54_23590, mmm:W7S_08045, stp:Strop_0082, sxi:SXIM_43020, prm:EW15_0049, mrm:A7982_07195, cyp:PCC8801_3267, mpa:MAP_1994, mid:MIP_00160, myo:OEM_15470, mid:MIP_02457, mmal:CKJ54_03640, nmv:NITMOv2_0338, mmal:CKJ54_05985, bja:bll1475, xac:XAC3328, azz:DEW08_13305, pmob:HG718_01310, anc:GBB76_10480, mav:MAV_1437, mul:MUL_1474, mmal:CKJ54_08860, mpa:MAP_4218, sve:SVEN_2231, mthn:4412656_01023, mpro:BJP34_10885, shy:SHJG_0832, mmal:CKJ54_23940, mit:OCO_22200, mia:OCU_41130, bro:BRAD285_5133, mid:MIP_02451, myo:OEM_24550, keu:S101446_00590, cse:Cseg_0294, mpt:Mpe_A0201, mro:MROS_1678, mpa:MAP_3429, mmal:CKJ54_00995, caba:SBC2_30110, lkm:EFP84_19320, dex:HWD60_19000, hyf:DTO96_101282, mshg:MSG_02147, mmal:CKJ54_09845, mgro:FZ046_08050, mkn:MKAN_23980, hoh:Hoch_2162, mid:MIP_05621, micg:GJV80_01630, mpa:MAP_0876c, rhj:HZY79_12550, mcht:MCHIJ_49090, mmal:CKJ54_17600, mchi:AN480_03055, amd:AMED_0106, mmm:W7S_05425, mmal:CKJ54_13875, ldb:Ldb2060, llu:AKJ09_09686, xcc:XCC2452, mia:OCU_36940, mpa:MAP_3825